Gut microbiome atlas model msp_0433: genome-scale metabolic model of unclassified Lachnospiraceae (metagenomic species pangenome msp_0433)
An automatically built model of a metagenomic species pangenome from the Human Gut Microbiome Atlas. It has no gene rules.

The model has 1799 reactions, 1727 metabolites and 0 genes. Metabolites by compartment: cytosol 1571, boundary 155, extracellularC 1.
The model file names no subsystems; reactions are grouped by the subsystem or pathway that their identifiers have in BiGG, VMH, KEGG or MetaCyc, so a group may be only a fragment of its pathway.

Subsystems (reactions, genes):
- Reactions with no subsystem: 535, 0
- Transport: 166, 0
- Exchange and demand reactions: 145, 0
- Purine metabolism: 67, 0
- Pyrimidine metabolism: 51, 0
- Fatty acid biosynthesis: 44, 0
- Cysteine and methionine metabolism: 36, 0
- Amino sugar and nucleotide sugar metabolism: 25, 0
- Starch and sucrose metabolism: 24, 0
- Porphyrin and chlorophyll metabolism: 24, 0
- Arginine and proline metabolism: 24, 0
- Pentose and glucuronate interconversions: 23, 0
- Glycolysis / Gluconeogenesis: 21, 0
- Galactose metabolism: 21, 0
- Glycine, serine and threonine metabolism: 19, 0
- Metabolism of xenobiotics by cytochrome P450: 19, 0
- Phenylalanine, tyrosine and tryptophan biosynthesis: 18, 0
- Aminoacyl-tRNA biosynthesis: 18, 0
- One carbon pool by folate: 17, 0
- Nicotinate and nicotinamide metabolism: 16, 0
- Alanine, aspartate and glutamate metabolism: 16, 0
- Terpenoid backbone biosynthesis: 16, 0
- Lysine biosynthesis: 15, 0
- Fructose and mannose metabolism: 15, 0
- Pentose phosphate pathway: 15, 0
- Valine, leucine and isoleucine biosynthesis: 14, 0
- Pantothenate and CoA biosynthesis: 13, 0
- Folate biosynthesis: 13, 0
- Glycerophospholipid metabolism: 13, 0
- Pyruvate metabolism: 12, 0
- Glycerolipid metabolism: 12, 0
- Drug metabolism - other enzymes: 12, 0
- Ubiquinone and other terpenoid-quinone biosynthesis: 11, 0
- Propanoate metabolism: 11, 0
- Histidine metabolism: 11, 0
- Butanoate metabolism: 11, 0
- Citrate cycle (TCA cycle): 10, 0
- Glyoxylate and dicarboxylate metabolism: 10, 0
- Thiamine metabolism: 10, 0
- Glutathione metabolism: 9, 0
- Methane metabolism: 9, 0
- Phenylalanine metabolism: 8, 0
- Fatty Acid Degradation: 8, 0
- Lipopolysaccharide biosynthesis: 8, 0
- Peptidoglycan biosynthesis: 8, 0
- Biosynthesis of unsaturated fatty acids: 8, 0
- Riboflavin metabolism: 7, 0
- Streptomycin biosynthesis: 6, 0
- Tryptophan metabolism: 6, 0
- Valine, leucine and isoleucine degradation: 6, 0
- Benzoate degradation: 6, 0
- Selenocompound metabolism: 6, 0
- Chloroalkane and chloroalkene degradation: 6, 0
- Nitrogen metabolism: 5, 0
- Vitamin B6 metabolism: 5, 0
- Biotin metabolism: 5, 0
- Sphingolipid metabolism: 5, 0
- Polyketide sugar unit biosynthesis: 5, 0
- fatty acid beta-oxidation II (peroxisome): 5, 0
- Lysine degradation: 4, 0
- Sulfur metabolism: 4, 0
- Inositol phosphate metabolism: 4, 0
- Cyanoamino acid metabolism: 4, 0
- Primary bile acid biosynthesis: 4, 0
- Taurine and hypotaurine metabolism: 3, 0
- D-Glutamine and D-glutamate metabolism: 3, 0
- D-Alanine metabolism: 3, 0
- beta-Alanine metabolism: 3, 0
- Tyrosine metabolism: 3, 0
- Ascorbate and aldarate metabolism: 3, 0
- Arachidonic acid metabolism: 3, 0
- Lipoic acid metabolism: 3, 0
- alpha-Linolenic acid metabolism: 3, 0
- Nitrotoluene degradation: 3, 0
- Synthesis and degradation of ketone bodies: 2, 0
- Carbon fixation in photosynthetic organisms: 2, 0
- L-idonate degradation: 2, 0
- D-Arginine and D-ornithine metabolism: 2, 0
- Phenylpropanoid biosynthesis: 2, 0
- Butirosin and neomycin biosynthesis: 2, 0
- Limonene and pinene degradation: 2, 0
- Biosynthesis of vancomycin group antibiotics: 2, 0
- Naphthalene degradation: 2, 0
- Penicillin and cephalosporin biosynthesis: 2, 0
- Glycosphingolipid biosynthesis - ganglio series: 2, 0
- (aminomethyl)phosphonate degradation: 1, 0
- nylon-6 oligomer degradation: 1, 0
- Carbon fixation pathways in prokaryotes: 1, 0
- superpathway of chorismate metabolism: 1, 0
- S-methyl-5-thio-alpha-D-ribose 1-phosphate degradation II: 1, 0
- beta-alanine biosynthesis II: 1, 0
- choline-O-sulfate degradation: 1, 0
- Fatty acid elongation: 1, 0
- Toluene degradation: 1, 0
- Biosynthesis of siderophore group nonribosomal peptides: 1, 0
- succinoglycan biosynthesis: 1, 0
- sedoheptulose bisphosphate bypass: 1, 0
- L-lysine biosynthesis I: 1, 0
- Tropane, piperidine and pyridine alkaloid biosynthesis: 1, 0
- methylglyoxal degradation VI: 1, 0
- superpathway of seleno-compound metabolism: 1, 0
- Caprolactam degradation: 1, 0
- arachidonate metabolites biosynthesis: 1, 0
- enterobacterial common antigen biosynthesis: 1, 0
- lactose degradation II: 1, 0
- poly(ribitol phosphate) wall teichoic acid biosynthesis I (B. subtilis): 1, 0
- Isoflavonoid biosynthesis: 1, 0
- Biosynthesis of ansamycins: 1, 0
- colanic acid building blocks biosynthesis: 1, 0
- long-chain fatty acid activation: 1, 0
- N-Glycan biosynthesis: 1, 0
- S-adenosyl-L-methionine cycle I: 1, 0
- Ether lipid metabolism: 1, 0
- UREA CYCLE: 1, 0
- heptadecane biosynthesis: 1, 0
- 9-decynoate biosynthesis: 1, 0
- superpathway of fatty acid biosynthesis II (plant): 1, 0
- palmitate biosynthesis I (animals and fungi): 1, 0
- superpathway of branched chain amino acid biosynthesis: 1, 0
- superpathway of phospholipid biosynthesis I (bacteria): 1, 0
- Flavone and flavonol biosynthesis: 1, 0
- Drug metabolism - cytochrome P450: 1, 0
- Fluorobenzoate degradation: 1, 0
- Phosphonate and phosphinate metabolism: 1, 0
- sulfide oxidation III (persulfide dioxygenase): 1, 0
- ketogluconate metabolism: 1, 0
- ATP biosynthesis: 1, 0
- L-leucine degradation I: 1, 0

Biomass reaction Biomass_Bacteria: 54.613 H2O + 59.98 ATP + 0.001787 NAD + 4.5e-05 NADH + 0.000335 NADPH + 0.000112 NADP + 0.000168 CoA + 0.01128 NH3 + 0.000223 FAD + 0.000223 Pyridoxal phosphate + 0.000223 S-Adenosyl-L-methionine + 0.000279 Acetyl-CoA + 0.2557 L-Glutamate + 0.000223 Heme + 0.003008 Mn2+ + 0.5953 Glycine + 0.003008 Zn2+ + 0.4991 L-Alanine + 0.2091 GTP + 0.3334 L-Lysine + 0.2342 L-Aspartate + 0.000223 GSH + 0.00376 Sulfate + 0.2874 L-Arginine + 0.1298 CTP + 0.2557 L-Glutamine + 0.2097 L-Serine + 0.000223 TPP + 0.003008 Cu2+ + 0.1493 L-Methionine + 0.1401 UTP + 0.004512 Ca2+ + 0.05523 L-Tryptophan + 0.18 L-Phenylalanine + 0.134 L-Tyrosine + 3.1e-05 Malonyl-CoA + 9.8e-05 Succinyl-CoA + 0.08899 L-Cysteine + 0.000223 Tetrahydrofolate + 0.004512 Cl- + 0.4378 L-Leucine + 0.02481 dATP + 0.03327 Putrescine + 0.0921 L-Histidine + 0.000223 5-10-Methylenetetrahydrofolate + 0.2148 L-Proline + 0.2342 L-Asparagine + 0.003008 Co2+ + 0.4119 L-Valine + 0.2465 L-Threonine + 0.000223 10-Formyltetrahydrofolate + 0.000223 Chorismate + 0.000223 Riboflavin + 0.02561 dGTP + 0.007519 Mg + 0.006744 Spermidine + 0.2823 L-Isoleucine + 0.000223 5-Methyltetrahydrofolate + 0.02561 dCTP + 0.02481 TTP + 0.000223 Siroheme + 5.5e-05 Bactoprenyl diphosphate + 0.006767 Fe2+ + 0.006767 fe3 + 0.001345 two linked disacharide tripeptide murein units (uncrosslinked, middle of chain) + 0.000605 two disacharide linked murein units, tripeptide crosslinked tetrapeptide (A2pm->D-ala) (middle of chain) + 0.005381 two linked disacharide tetrapeptide murein units (uncrosslinked, middle of chain) + 0.005448 two disacharide linked murein units, tetrapeptide corsslinked tetrapeptide (A2pm->D-ala) (middle of chain) + 0.000673 three disacharide linked murein units (tetrapeptide crosslinked tetrapeptide (A2pm->D-ala) & tetrapeptide corsslinked tetrapeptide (A2pm->D-ala)) (middle of chain) => 59.81 ADP + 58.8062 Phosphate + 0.7498 PPi + 59.81 H+ + Biomass